Organism: Mycobacterium leprae TN. Proteins placed by automatic annotation (unreviewed entries).

Member: apolipoprotein N-acyltransferase (EC 2.3.1.269). Genes: lnt (ML1441, Q7AQ49)
  N-terminal S-1,2-diacyl-sn-glyceryl-L-cysteinyl-[lipoprotein] + a glycerophospholipid = N-acyl-S-1,2-diacyl-sn-glyceryl-L-cysteinyl-[lipoprotein] + a 2-acyl-sn-glycero-3-phospholipid + H(+) [RHEA:48228]

Pathway: lipoprotein biosynthesis (N-acyl transfer) (protein modification) in Mycobacterium leprae TN.
